Guanine and Guanosine Salvage (SMP0645963)

Organism: Barnesiella intestinihominis YIT 11860
Category: Metabolite Pathway / Metabolic
Propagated by homology from SMP0002086

Description:
Guanosine can be converted into guanine through a phosphate driven guanosine phosphorylase resulting in the release of an alpha-D-ribose 1 phosphate and a guanine. This compound in turn reacts with a PRPP through a guanine phosphoribosyltransferase resulting in the release of a pyrophosphate and a GMP. Guanosine can also react with and ATP driven guanosine kinase resulting in the release of an ADP, s hydrogen ion and a GMP

Genes in the diagram:
HMPREF9448_02679, HMPREF9448_00627, pyrE

Compounds and other labels in the diagram:
Adenosine diphosphate; Adenosine triphosphate; Guanine; Guanosine; Guanosine monophosphate; Hydrogen Ion; Phosphate; Phosphoribosyl pyrophosphate; Pyrophosphate; Ribose 1-phosphate